Lipopolysaccharide Biosynthesis / Recycling in Actinobacillus succinogenes 130Z
Subsystem of EMBL GEMs Actinobacillus succinogenes 130Z, a genome-scale metabolic model of Actinobacillus succinogenes 130Z. It holds 42 reactions and 31 genes.
The model file names no subsystems; reactions are grouped by the subsystem or pathway that their identifiers have in BiGG, VMH, KEGG or MetaCyc, so a group may be only a fragment of its pathway.

- ATP [cytosol] + H2O [cytosol] + KDO(2)-lipid IV(A) [periplasm] → ADP [cytosol] + H+ [cytosol] + Phosphate [cytosol] + KDO(2)-lipid IV(A) [extracellular space]. KDO(2)-lipid IV A transport via ABC system (periplasm to extracellular), encoded by WP_012072672.1 and WP_012072673.1 and WP_012072698.1 and WP_012072699.1 and WP_041834612.1.
- D-Arabinose 5-phosphate + H2O + Phosphoenolpyruvate → 3-Deoxy-D-manno-octulosonate 8-phosphate + Phosphate in the cytosol. 3-deoxy -D-manno-octulosonic -acid 8-phosphate synthase (EC 2.5.1.55), encoded by WP_012073169.1.
- H2O + 3-Deoxy-D-manno-octulosonate 8-phosphate → 3-Deoxy-D-manno-2-octulosonate + Phosphate in the cytosol. 3-deoxy-manno-octulosonate-8-phosphatase (EC 3.1.3.45), encoded by WP_012073401.1.
- CTP + 3-Deoxy-D-manno-2-octulosonate → CMP-3-deoxy-D-manno-octulosonate + Diphosphate in the cytosol. 3-deoxy-manno-octulosonate cytidylyltransferase (EC 2.7.7.38), encoded by WP_012073455.1.
- CMP-3-deoxy-D-manno-octulosonate + 2,3,2'3'-Tetrakis(beta-hydroxymyristoyl)-D-glucosaminyl-1,6-beta-D-glucosamine 1,4'-bisphosphate → CMP + H+ + KDO-lipid IV(A) in the cytosol. 3-deoxy-D-manno-octulosonic acid transferase (EC 2.4.99.12), encoded by WP_012072429.1.
- CMP-3-deoxy-D-manno-octulosonate + KDO-lipid IV(A) → CMP + H+ + KDO(2)-lipid IV(A) in the cytosol. 3-deoxy-D-manno-octulosonic acid transferase (EC 2.4.99.13), encoded by WP_012072429.1.
- Dodecanoyl-ACP (n-C12:0ACP) + KDO(2)-lipid IV(A) → Acyl carrier protein + KDO(2)-lipid IV(A) with laurate in the cytosol. Endotoxin Synthesis (lauroyl transferase) (EC 2.3.1.241), encoded by WP_012073079.1.
- (R)-3-Hydroxytetradecanoyl-[acyl-carrier protein] + UDP-N-acetyl-D-glucosamine ⇌ Acyl carrier protein + UDP-3-O-(3-hydroxytetradecanoyl)-N-acetylglucosamine in the cytosol. UDP-N-acetylglucosamine acyltransferase (EC 2.3.1.129), encoded by WP_012073620.1 or (WP_012073620.1 and WP_012073723.1).
- H2O + UDP-3-O-(3-hydroxytetradecanoyl)-N-acetylglucosamine → Acetate + UDP-3-O-(3-hydroxytetradecanoyl)-D-glucosamine in the cytosol. UDP-3-O-acetylglucosamine deacetylase (EC 3.5.1.108), encoded by WP_012073651.1.
- (R)-3-Hydroxytetradecanoyl-[acyl-carrier protein] + UDP-3-O-(3-hydroxytetradecanoyl)-D-glucosamine → Acyl carrier protein + H+ + UDP-2,3-bis(3-hydroxytetradecanoyl)glucosamine in the cytosol. UDP-3-O-(3-hydroxymyristoyl)glucosamine acyltransferase (EC 2.3.1.191), encoded by WP_012073686.1.
- 2,3-Bis(3-hydroxytetradecanoyl)-beta-D-glucosaminyl 1-phosphate + UDP-2,3-bis(3-hydroxytetradecanoyl)glucosamine → H+ + Lipid A Disaccharide + UDP in the cytosol. Lipid A disaccaride synthase (EC 2.4.1.182), encoded by WP_012073619.1.
- ATP + Lipid A Disaccharide → ADP + H+ + 2,3,2'3'-Tetrakis(beta-hydroxymyristoyl)-D-glucosaminyl-1,6-beta-D-glucosamine 1,4'-bisphosphate in the cytosol. Tetraacyldisaccharide 4'kinase (EC 2.7.1.130), encoded by WP_012073456.1.
- H2O + UDP-2,3-bis(3-hydroxytetradecanoyl)glucosamine → 2 H+ + 2,3-Bis(3-hydroxytetradecanoyl)-beta-D-glucosaminyl 1-phosphate + UMP in the cytosol. UDP-sugar hydrolase (EC 3.6.1.54), encoded by WP_012073792.1 or WP_083757699.1.
- KDO(2)-lipid IV(A) with laurate + Myristoyl-ACP (n-C14:0ACP) → Acyl carrier protein + KDO(2)-lipid (A) in the cytosol. Endotoxin Synthesis (myristoyl transferase) (EC 2.3.1.243), encoded by WP_012072714.1.
- ADP-L-glycero-D-manno-heptose + KDO(2)-lipid (A) → ADP + H+ + Heptosyl-kdo2-lipidA in the cytosol. Heptosyltransferase I (LPS core synthesis) (EC 2.4), no gene assigned.
- ADP-L-glycero-D-manno-heptose + Heptosyl-kdo2-lipidA → ADP + H+ + Heptosyl-heptosyl-kdo2-lipidA in the cytosol. Heptosyltransferase II (LPS core synthesis) (EC 2), encoded by WP_012072328.1 or WP_012073710.1.
- ATP + Heptosyl-heptosyl-kdo2-lipidA → ADP + H+ + Phospho-heptosyl-heptosyl-kdo2-lipidA in the cytosol. LPS heptose kinase I (LPS core synthesis), no gene assigned.
- ADP-L-glycero-D-manno-heptose + Phospho-heptosyl-heptosyl-kdo2-lipidA → ADP + H+ + Heptosyl-phospho-heptosyl-heptosyl-kdo2-lipidA in the cytosol. Heptosyltransferase III (LPS core synthesis), encoded by WP_012073710.1.
- ATP + Heptosyl-phospho-heptosyl-heptosyl-kdo2-lipidA → ADP + H+ + Phospho-heptosyl-phospho-heptosyl-heptosyl-kdo2-lipidA in the cytosol. LPS heptose kinase II (LPS core synthesis), no gene assigned.
- CMP-3-deoxy-D-manno-octulosonate + Phospho-heptosyl-phospho-heptosyl-heptosyl-kdo2-lipidA → CMP + H+ + Kdo-phospho-heptosyl-phospho-heptosyl-heptosyl-kdo2-lipidA in the cytosol. 3-deoxy-D-manno-octulosonic acid transferase III (LPS core biosynthesis), no gene assigned.
- DTDP-L-rhamnose + Kdo-phospho-heptosyl-phospho-heptosyl-heptosyl-kdo2-lipidA → DTDP + H+ + Inner core oligosaccharide lipid A (E coli) in the cytosol. Rhamnosyltransferase I (LPS core biosynthesis), no gene assigned.
- Inner core oligosaccharide lipid A (E coli) + UDPglucose → Glucosyl-inner core oligosaccharide lipid A + H+ + UDP in the cytosol. Glucosyltransferase I (LPS core synthesis), no gene assigned.
- Glucosyl-inner core oligosaccharide lipid A + UDPglucose → Galactosyl-glucosyl-inner core oligosaccharide lipid A + H+ + UDP in the cytosol. Galactosyltransferase I (LPS core synthesis), no gene assigned.
- Galactosyl-glucosyl-inner core oligosaccharide lipid A + UDPglucose → Glucosyl-galactosyl-glucosyl-inner core oligosaccharide lipid A + H+ + UDP in the cytosol. Glucosyltransferase II (LPS core synthesis), no gene assigned.
- Glucosyl-galactosyl-glucosyl-inner core oligosaccharide lipid A + UDPglucose → Glucosyl-glucosyl-galactosyl-glucosyl-inner core oligosaccharide lipid A + H+ + UDP in the cytosol. Glucosyltransferase III (LPS core synthesis), no gene assigned.
- ADP-L-glycero-D-manno-heptose + Glucosyl-glucosyl-galactosyl-glucosyl-inner core oligosaccharide lipid A → ADP + Core oligosaccharide lipid A + H+ in the cytosol. Heptosyltransferase IV (LPS core synthesis) (EC 2.4.1.56), no gene assigned.
- ATP [cytosol] + Core oligosaccharide lipid A [cytosol] + H2O [cytosol] → ADP [cytosol] + H+ [cytosol] + Phosphate [cytosol] + Core oligosaccharide lipid A [periplasm]. Core oligosaccharide lipid A transport via ABC system (periplasm), encoded by WP_012073457.1.
- ATP [cytosol] + H2O [cytosol] + Core oligosaccharide lipid A [periplasm] → ADP [cytosol] + H+ [cytosol] + Phosphate [cytosol] + Core oligosaccharide lipid A [extracellular space]. Core oligosaccharide lipid A transport via ABC system (periplasm to extracellular), encoded by WP_012072672.1 and WP_012072673.1 and WP_012072698.1 and WP_012072699.1 and WP_041834612.1.
- ATP [cytosol] + H2O [cytosol] + KDO(2)-lipid (A) [cytosol] → ADP [cytosol] + H+ [cytosol] + Phosphate [cytosol] + KDO(2)-lipid (A) [periplasm]. Lipid A transport via ABC system (periplasm), encoded by WP_011978714.1 or WP_012073457.1.
- ATP [cytosol] + H2O [cytosol] + KDO(2)-lipid (A) [periplasm] → ADP [cytosol] + H+ [cytosol] + Phosphate [cytosol] + KDO(2)-lipid (A) [extracellular space]. Lipid A transport via ABC system (periplasm to extracellular), encoded by WP_012072672.1 and WP_012072673.1 and WP_012072698.1 and WP_012072699.1 and WP_041834612.1.
- KDO(2)-lipid (A) + Phosphatidylethanolamine (dihexadec-9enoyl, n-C16:1) → 1,2-Diacyl-sn-glycerol (dihexadec-9-enoyl, n-C16:1) + Phosphoethanolamine KDO(2)-lipid (A) in the periplasm. Phosphoethanolamine transferase (c-C16:1), encoded by WP_012072784.1.
- ATP [cytosol] + H2O [cytosol] + Phosphoethanolamine KDO(2)-lipid (A) [periplasm] → ADP [cytosol] + H+ [cytosol] + Phosphate [cytosol] + Phosphoethanolamine KDO(2)-lipid (A) [extracellular space]. Phosphoethanolamine lipid A transport via ABC system (periplasm to extracellular), encoded by WP_012072672.1 and WP_012072673.1 and WP_012072698.1 and WP_012072699.1 and WP_041834612.1.
- KDO(2)-lipid (A) + Phosphatidylethanolamine (dioctadec-11-enoyl, n-C18:1) → 1,2-Diacyl-sn-glycerol (dioctadec-11-enoyl, n-C18:1) + Phosphoethanolamine KDO(2)-lipid (A) in the periplasm. Phosphoethanolamine transferase (c-C16:1), encoded by WP_012072784.1.
- Cis-hexadec-9-enoyl-[acyl-carrier protein] (n-C16:1) + KDO(2)-lipid IV(A) → Acyl carrier protein + KDO(2)-lipid IV(A) with palmitoleoyl in the cytosol. Endotoxin Synthesis (palmitoleoyl ACP), no gene assigned.
- KDO(2)-lipid IV(A) with palmitoleoyl + Myristoyl-ACP (n-C14:0ACP) → Acyl carrier protein + Cold adapted KDO(2)-lipid (A) in the cytosol. Endotoxin Synthesis (myristoyl transferase), encoded by WP_012072714.1.
- ATP [cytosol] + H2O [cytosol] + Cold adapted KDO(2)-lipid (A) [cytosol] → ADP [cytosol] + H+ [cytosol] + Phosphate [cytosol] + Cold adapted KDO(2)-lipid (A) [periplasm]. Lipid (cold) A transport via ABC system (periplasm), encoded by WP_012073457.1.
- ATP [cytosol] + H2O [cytosol] + Cold adapted KDO(2)-lipid (A) [periplasm] → ADP [cytosol] + H+ [cytosol] + Phosphate [cytosol] + Cold adapted KDO(2)-lipid (A) [extracellular space]. Cold lipid A transport via ABC system (periplasm to extracellular), encoded by WP_012072672.1 and WP_012072673.1 and WP_012072698.1 and WP_012072699.1 and WP_041834612.1.
- Sedoheptulose 7-phosphate → D-Glycero-D-manno-heptose 7-phosphate in the cytosol. Sedoheptulose 7-phosphate isomerase (EC 5.3.1.28), encoded by WP_012072287.1 or WP_012073197.1.
- ATP + D-Glycero-D-manno-heptose 7-phosphate → ADP + D-Glycero-D-manno-heptose 1,7-bisphosphate + H+ in the cytosol. D-glycero-D-manno-heptose 7-phosphate kinase, encoded by WP_012072179.1 or WP_012072564.1 or WP_012073080.1.
- D-Glycero-D-manno-heptose 1,7-bisphosphate + H2O → D-Glycero-D-manno-heptose 1-phosphate + Phosphate in the cytosol. D-glycero-D-manno-heptose 1,7-bisphosphate phosphatase, encoded by WP_011978688.1.
- ATP + D-Glycero-D-manno-heptose 1-phosphate + H+ → ADP-D-glycero-D-manno-heptose + Diphosphate in the cytosol. D-glycero-D-manno-hepose 1-phosphate adenyltransferase (EC 2.7.7.70), encoded by WP_012072179.1 or WP_012072564.1 or WP_012073080.1.
- ADP-D-glycero-D-manno-heptose → ADP-L-glycero-D-manno-heptose in the cytosol. ADP-D-glycero-D-manno-heptose epimerase (EC 5.1.3.20), encoded by WP_012072164.1.